Pathway: Alanine, aspartate and glutamate metabolism - Pseudemcibacter aquimaris
KEGG pathway paqi00250
Organism: Pseudemcibacter aquimaris (Prokaryotes > Bacteria > Alphaproteobacteria > Pseudemcibacter)
Projected from a reference pathway through KEGG orthologs, so not all of it need apply to this organism.
Class: Metabolism > Amino acid metabolism

GABA (gamma-Aminobutyrate) shunt (module M00027, partly present):
(1) L-Glutamate => 4-Aminobutanoate. Reaction R00261. No gene is listed for this step.
(2) 4-Aminobutanoate <=> Succinate semialdehyde. 4-Aminobutanoate + 2-Oxoglutarate <=> Succinate semialdehyde + L-Glutamate (R01648, EC 2.6.1.19). Catalysed by 4-aminobutyrate aminotransferase / (S)-3-amino-2-methylpropionate transaminase / 5-aminovalerate transaminase: KW060_01020.
(3) Succinate semialdehyde => Succinate. Succinate semialdehyde + NAD+ + H2O <=> Succinate + NADH + H+ (R00713, EC 1.2.1.16). Catalysed by succinate-semialdehyde dehydrogenase / glutarate-semialdehyde dehydrogenase: KW060_12060. Alternatively: Succinate semialdehyde + NADP+ + H2O <=> Succinate + NADPH + H+ (R00714, EC 1.2.1.16, 1.2.1.79). Catalysed by succinate-semialdehyde dehydrogenase / glutarate-semialdehyde dehydrogenase: KW060_12060.

Further reactions:
  L-Glutamate <=> Ammonia + 2-Oxoglutarate. L-Glutamate + NAD+ + H2O <=> 2-Oxoglutarate + Ammonia + NADH + H+ (R00243, EC 1.4.1.2). Catalysed by glutamate dehydrogenase: KW060_15605.
  L-Glutamate <=> Ammonia + 2-Oxoglutarate. L-Glutamate + NADP+ + H2O <=> 2-Oxoglutarate + Ammonia + NADPH + H+ (R00248, EC 1.4.1.13). Catalysed by glutamate synthase (NADPH) large chain: gltB (KW060_00105); glutamate synthase (NADPH) small chain: KW060_00100.
  L-Glutamine + 2-Oxoglutarate => L-Glutamate. 2 L-Glutamate + NADP+ <=> L-Glutamine + 2-Oxoglutarate + NADPH + H+ (R00114, EC 1.4.1.13). Catalysed by glutamate synthase (NADPH) large chain: gltB; glutamate synthase (NADPH) small chain: KW060_00100.
  L-Glutamate => L-Glutamine. ATP + L-Glutamate + Ammonia <=> ADP + Orthophosphate + L-Glutamine (R00253, EC 6.3.1.2). Catalysed by glutamine synthetase: KW060_01040, glnA (KW060_05245).
  L-Glutamine => Ammonia + L-Glutamate. L-Glutamine + H2O <=> L-Glutamate + Ammonia (R00256, EC 3.5.1.2, 6.3.5.5). Catalysed by carbamoyl-phosphate synthase large subunit: carB (KW060_13585); carbamoyl-phosphate synthase small subunit: carA (KW060_13590); phosphoribosylformylglycinamidine synthase subunit PurQ / glutaminase: purQ (KW060_07310).
  L-Glutamine => Carbamoyl phosphate. 2 ATP + L-Glutamine + HCO3- + H2O <=> 2 ADP + Orthophosphate + L-Glutamate + Carbamoyl phosphate (R00575, EC 6.3.5.5). Catalysed by carbamoyl-phosphate synthase large subunit: carB; carbamoyl-phosphate synthase small subunit: carA.
  L-Glutamine => D-Glucosamine 6-phosphate. L-Glutamine + D-Fructose 6-phosphate <=> L-Glutamate + D-Glucosamine 6-phosphate (R00768, EC 2.6.1.16). Catalysed by glutamine---fructose-6-phosphate transaminase (isomerizing): glmS (KW060_07490), KW060_10035.
  L-Glutamine => 5-Phosphoribosylamine. 5-Phosphoribosylamine + Diphosphate + L-Glutamate <=> L-Glutamine + 5-Phospho-alpha-D-ribose 1-diphosphate + H2O (R01072, EC 2.4.2.14). Catalysed by amidophosphoribosyltransferase: purF (KW060_08930).
  (S)-1-Pyrroline-5-carboxylate <=> L-Glutamate. (S)-1-Pyrroline-5-carboxylate + NAD+ + 2 H2O <=> L-Glutamate + NADH + H+ (R00707, EC 1.2.1.88). Catalysed by RHH-type transcriptional regulator, proline utilization regulon repressor / proline dehydrogenase / delta 1-pyrroline-5-carboxylate dehydrogenase: putA (KW060_00685).
  (S)-1-Pyrroline-5-carboxylate <=> L-Glutamate. (S)-1-Pyrroline-5-carboxylate + NADP+ + 2 H2O <=> L-Glutamate + NADPH + H+ (R00708, EC 1.2.1.88). Catalysed by RHH-type transcriptional regulator, proline utilization regulon repressor / proline dehydrogenase / delta 1-pyrroline-5-carboxylate dehydrogenase: putA.
  Pyruvate => L-Alanine. L-Alanine + NAD+ + H2O <=> Pyruvate + Ammonia + NADH + H+ (R00396, EC 1.4.1.1). Catalysed by alanine dehydrogenase: ald (KW060_09050).
  L-Alanine => Pyruvate. L-Alanine + Glyoxylate <=> Pyruvate + Glycine (R00369, EC 2.6.1.44). Catalysed by alanine-glyoxylate transaminase / serine-glyoxylate transaminase / serine-pyruvate transaminase: KW060_03335.
  L-Aspartate <=> Oxaloacetate. L-Aspartate + 2-Oxoglutarate <=> Oxaloacetate + L-Glutamate (R00355, EC 2.6.1.1). Catalysed by aspartate aminotransferase: KW060_05535; aspartate aminotransferase: KW060_14895.
  L-Aspartate => Oxaloacetate. L-Aspartate + H2O + Oxygen <=> Oxaloacetate + Ammonia + Hydrogen peroxide (R00357, EC 1.4.3.16). Catalysed by L-aspartate oxidase: nadB (KW060_00195).
  L-Asparagine => L-Aspartate. L-Asparagine + H2O <=> L-Aspartate + Ammonia (R00485, EC 3.5.1.1). Catalysed by L-asparaginase / beta-aspartyl-peptidase: KW060_14180.
  L-Aspartate => Fumarate. L-Aspartate <=> Fumarate + Ammonia (R00490, EC 4.3.1.1). Catalysed by aspartate ammonia-lyase: KW060_14630.
  L-Aspartate => N6-(1,2-Dicarboxyethyl)-AMP. GTP + IMP + L-Aspartate <=> GDP + Orthophosphate + N6-(1,2-Dicarboxyethyl)-AMP (R01135, EC 6.3.4.4). Catalysed by adenylosuccinate synthase: KW060_01520.
  N6-(1,2-Dicarboxyethyl)-AMP => Fumarate. N6-(1,2-Dicarboxyethyl)-AMP <=> Fumarate + AMP (R01083, EC 4.3.2.2). Catalysed by adenylosuccinate lyase: purB (KW060_07330).
  L-Aspartate => N-Carbamoyl-L-aspartate. Carbamoyl phosphate + L-Aspartate <=> Orthophosphate + N-Carbamoyl-L-aspartate (R01397, EC 2.1.3.2). Catalysed by aspartate carbamoyltransferase catalytic subunit: KW060_03465.
  L-Aspartate => N-(L-Arginino)succinate. ATP + L-Citrulline + L-Aspartate <=> AMP + Diphosphate + N-(L-Arginino)succinate (R01954, EC 6.3.4.5). Catalysed by argininosuccinate synthase: KW060_03515.
  N-(L-Arginino)succinate => Fumarate. N-(L-Arginino)succinate <=> Fumarate + L-Arginine (R01086, EC 4.3.2.1). Catalysed by argininosuccinate lyase: argH (KW060_06775), argH (KW060_14465).
